Pathway: Integrated stress response (ISR) signaling pathway - Staphylococcus lloydii
KEGG pathway sllo04156
Organism: Staphylococcus lloydii (Prokaryotes > Bacteria > Bacilli > Staphylococcus)
Projected from a reference pathway through KEGG orthologs, so not all of it need apply to this organism.
Class: Cellular Processes > Cell growth and death

[Genes]
- ISP08_04915: tRNA-Met [K14230]
- ISP08_04920: tRNA-Ile [K14230]
- ISP08_04935: tRNA-Met [K14230]
- ISP08_05180: tRNA-Met [K14230]
- dnaK (ISP08_06330): molecular chaperone DnaK [K04043]
- groL (ISP08_04470): chaperonin GroEL [K04077; EC 5.6.1.7]
